S-adenosyl-L-methionine biosynthesis in Poecilia latipinna

Class: Amino-acid biosynthesis. Proteins placed by automatic annotation (unreviewed entries).

Sub-pathway: S-adenosyl-L-methionine from L-methionine
Step 1 of 1: methionine adenosyltransferase (EC 2.5.1.6). Genes: ENSPLAG00000009296.1 (A0A3B3U2A7), ENSPLAG00000004264.1 (A0A3B3V7M7), ENSPLAG00000008527.1 (A0A3B3VC02), ENSPLAG00000010982.1 (A0A3B3VFT7)
  L-methionine + ATP + H2O = S-adenosyl-L-methionine + phosphate + diphosphate [RHEA:21080]

Not placed at a step:
Other members. Genes: ENSPLAG00000003184.1 (A0A3B3TMX1)
